Organism: Ceratophyllum demersum
Source: MapMan bin assignment (PLAZA 5.0)

Genes assigned to this bin (2):
- CDE04G2533
- CDE02G0793

MapMan bin: Redox homeostasis > tocopherol biosynthesis > homogentisate phytyltransferase (VTE2/HPT)
Identifier: 10.6.3
Parent bin: Redox homeostasis > tocopherol biosynthesis
